Glycerol degradation via glycerol kinase pathway in Marisediminicola antarctica

Class: Polyol metabolism. Proteins placed by automatic annotation (unreviewed entries).

Sub-pathway: sn-glycerol 3-phosphate from glycerol
Step 1 of 1: glycerol kinase (EC 2.7.1.30). Genes: glpK (BHD05_00250, A0A7L5AE98), glpK (BHD05_11440, A0A7L5AHW9)
  glycerol + ATP = sn-glycerol 3-phosphate + ADP + H(+) [RHEA:21644]
